Organism: Alteribacillus bidgolensis. Proteins placed by automatic annotation (unreviewed entries).

Sub-pathway: 5-aminolevulinate from L-glutamyl-tRNA(Glu)
Step 1 of 2: glutamyl-tRNA reductase (EC 1.2.1.70). Genes: hemA (SAMN05216352_102509, A0A1G8F3N5)
  (S)-4-amino-5-oxopentanoate + tRNA(Glu) + NADP(+) = L-glutamyl-tRNA(Glu) + NADPH + H(+) [RHEA:12344]
Step 2 of 2: glutamate-1-semialdehyde 2,1-aminomutase (EC 5.4.3.8). Genes: hemL (SAMN05216352_102514, A0A1G8F442), hemL (SAMN05216352_108250, A0A1G8LDV9)
  (S)-4-amino-5-oxopentanoate = 5-aminolevulinate [RHEA:14265]

Sub-pathway: coproporphyrinogen-III from 5-aminolevulinate
Step 1 of 4: porphobilinogen synthase (EC 4.2.1.24). Genes: SAMN05216352_102513 (A0A1G8F414)
  2 5-aminolevulinate = porphobilinogen + 2 H2O + H(+) [RHEA:24064]
Step 3 of 4: uroporphyrinogen-III synthase (EC 4.2.1.75). Genes: SAMN05216352_102512 (A0A1G8F3Y0)
  hydroxymethylbilane = uroporphyrinogen III + H2O [RHEA:18965]
Step 4 of 4: uroporphyrinogen decarboxylase (EC 4.1.1.37). Genes: hemE (SAMN05216352_111110, A0A1G8N6U0)
  uroporphyrinogen III + 4 H(+) = coproporphyrinogen III + 4 CO2 [RHEA:19865]

Pathway: protoporphyrin-IX biosynthesis (porphyrin-containing compound metabolism) in Alteribacillus bidgolensis.
